Organism: Mixta theicola. Proteins placed by automatic annotation (unreviewed entries).

Sub-pathway: D-xylulose 5-phosphate from L-arabinose (bacterial route)
Step 1 of 3: L-arabinose isomerase (EC 5.3.1.4). Genes: araA (COO59_04275, A0A2K1QDN3)
  beta-L-arabinopyranose = L-ribulose [RHEA:14821]
Step 2 of 3: ribulokinase (EC 2.7.1.16). Genes: araB (COO59_04270, A0A2K1QDM8)
  L-ribulose + ATP = L-ribulose 5-phosphate + ADP + H(+) [RHEA:22072]
  D-ribulose + ATP = D-ribulose 5-phosphate + ADP + H(+) [RHEA:17601]

Pathway: L-arabinose degradation via L-ribulose (carbohydrate degradation) in Mixta theicola.
